L-methionine biosynthesis via de novo pathway in Cyclonatronum proteinivorum

Class: Amino-acid biosynthesis. Proteins placed by automatic annotation (unreviewed entries).

Sub-pathway: L-homocysteine from O-succinyl-L-homoserine
Step 1 of 1. Genes: metZ (CYPRO_0536, A0A345UH69)
  O-succinyl-L-homoserine + hydrogen sulfide = L-homocysteine + succinate [RHEA:27826]

Sub-pathway: L-homoserine from L-aspartate
Step 1 of 3: aspartate kinase (EC 2.7.2.4). Genes: CYPRO_0357 (A0A345UGP3)
  L-aspartate + ATP = 4-phospho-L-aspartate + ADP [RHEA:23776]
Step 1 of 3: aspartate kinase (EC 2.7.2.4); homoserine dehydrogenase (EC 1.1.1.3). Genes: CYPRO_1958 (A0A345UL56)
  L-aspartate + ATP = 4-phospho-L-aspartate + ADP [RHEA:23776]
  L-homoserine + NAD(+) = L-aspartate 4-semialdehyde + NADH + H(+) [RHEA:15757]
  L-homoserine + NADP(+) = L-aspartate 4-semialdehyde + NADPH + H(+) [RHEA:15761]
Step 3 of 3: homoserine dehydrogenase (EC 1.1.1.3). Genes: CYPRO_2328 (A0A345UM72)
  L-homoserine + NAD(+) = L-aspartate 4-semialdehyde + NADH + H(+) [RHEA:15757]
  L-homoserine + NADP(+) = L-aspartate 4-semialdehyde + NADPH + H(+) [RHEA:15761]

Sub-pathway: L-methionine from L-homocysteine (MetH route)
Step 1 of 1: methionine synthase (EC 2.1.1.13). Genes: CYPRO_0380 (A0A345UGR6)
  (6S)-5-methyl-5,6,7,8-tetrahydrofolate + L-homocysteine = (6S)-5,6,7,8-tetrahydrofolate + L-methionine [RHEA:11172]

Sub-pathway: O-acetyl-L-homoserine from L-homoserine
Step 1 of 1: homoserine O-acetyltransferase (EC 2.3.1.31). Genes: metXA (CYPRO_2327, A0A345UM71)
  L-homoserine + acetyl-CoA = O-acetyl-L-homoserine + CoA [RHEA:13701]
